Organism: Boechera stricta
Source: PlantRegMap (part 1 of 4)
Method: promoter scan with the factor's binding motif, no further support

Genes with the motif in their promoter (6051):
Bostr.0124s0004, Bostr.0124s0018, Bostr.0124s0027, Bostr.0124s0029, Bostr.0124s0031, Bostr.0124s0033, Bostr.0124s0048, Bostr.0124s0057, Bostr.0124s0065, Bostr.0124s0069, Bostr.0124s0070, Bostr.0124s0073, Bostr.0124s0079, Bostr.0124s0087, Bostr.0124s0091, Bostr.0124s0092, Bostr.0124s0093, Bostr.0124s0097, Bostr.0124s0100, Bostr.0124s0104, Bostr.0124s0108, Bostr.0124s0110, Bostr.0124s0111, Bostr.0124s0112, Bostr.0124s0113,
Bostr.0124s0115, Bostr.0124s0131, Bostr.0124s0132, Bostr.0124s0133, Bostr.0124s0137, Bostr.0124s0139, Bostr.0124s0150, Bostr.0124s0158, Bostr.0124s0165, Bostr.0124s0189, Bostr.0124s0191, Bostr.0124s0192, Bostr.0556s0004, Bostr.0556s0005, Bostr.0556s0011, Bostr.0556s0015, Bostr.0556s0016, Bostr.0556s0017, Bostr.0556s0018, Bostr.0556s0024, Bostr.0556s0026, Bostr.0556s0030, Bostr.0556s0038, Bostr.0556s0039, Bostr.0556s0042,
Bostr.0556s0047, Bostr.0556s0069, Bostr.0556s0076, Bostr.0556s0077, Bostr.0556s0082, Bostr.0556s0084, Bostr.0556s0085, Bostr.0556s0092, Bostr.0556s0096, Bostr.0556s0112, Bostr.0556s0114, Bostr.0556s0115, Bostr.0556s0117, Bostr.0556s0118, Bostr.0556s0121, Bostr.0556s0128, Bostr.0556s0131, Bostr.0556s0133, Bostr.0556s0143, Bostr.0556s0144, Bostr.0556s0159, Bostr.0556s0160, Bostr.0556s0165, Bostr.0556s0167, Bostr.0556s0168,
Bostr.0556s0171, Bostr.0556s0176, Bostr.0556s0177, Bostr.0556s0181, Bostr.0556s0186, Bostr.0556s0190, Bostr.0556s0191, Bostr.0556s0192, Bostr.0556s0194, Bostr.0556s0203, Bostr.0556s0205, Bostr.0556s0212, Bostr.0556s0221, Bostr.0556s0229, Bostr.0556s0234, Bostr.0556s0236, Bostr.0556s0249, Bostr.0556s0253, Bostr.0556s0260, Bostr.0556s0261, Bostr.0556s0267, Bostr.0556s0268, Bostr.0556s0272, Bostr.0556s0274, Bostr.0556s0276,
Bostr.0556s0277, Bostr.0556s0281, Bostr.0556s0297, Bostr.0556s0303, Bostr.0556s0307, Bostr.0556s0310, Bostr.0556s0319, Bostr.0556s0339, Bostr.0556s0344, Bostr.0556s0347, Bostr.0556s0349, Bostr.0556s0352, Bostr.0556s0370, Bostr.0556s0373, Bostr.0556s0374, Bostr.0556s0377, Bostr.0556s0385, Bostr.0556s0387, Bostr.0556s0397, Bostr.0556s0401, Bostr.0556s0408, Bostr.0556s0411, Bostr.0556s0427, Bostr.0556s0433, Bostr.0556s0439,
Bostr.0556s0443, Bostr.0556s0444, Bostr.0556s0451, Bostr.0556s0464, Bostr.0556s0472, Bostr.0556s0477, Bostr.0556s0478, Bostr.0556s0483, Bostr.0556s0488, Bostr.0556s0490, Bostr.0556s0509, Bostr.0556s0514, Bostr.0556s0528, Bostr.0556s0529, Bostr.0556s0531, Bostr.0556s0533, Bostr.0556s0534, Bostr.0556s0537, Bostr.0556s0541, Bostr.0556s0546, Bostr.0556s0565, Bostr.0556s0568, Bostr.0556s0574, Bostr.0556s0587, Bostr.0556s0591,
Bostr.0556s0594, Bostr.0556s0599, Bostr.0556s0602, Bostr.0556s0607, Bostr.0556s0609, Bostr.0556s0622, Bostr.0556s0632, Bostr.0556s0633, Bostr.0556s0634, Bostr.0556s0637, Bostr.0556s0643, Bostr.0556s0646, Bostr.0556s0647, Bostr.0556s0650, Bostr.0556s0659, Bostr.0556s0665, Bostr.0556s0669, Bostr.0556s0675, Bostr.0556s0680, Bostr.0556s0684, Bostr.0556s0688, Bostr.0556s0690, Bostr.0556s0691, Bostr.0556s0697, Bostr.0556s0699,
Bostr.0556s0700, Bostr.0556s0705, Bostr.0556s0706, Bostr.0556s0710, Bostr.0556s0712, Bostr.0556s0716, Bostr.0556s0718, Bostr.0556s0719, Bostr.0556s0721, Bostr.0556s0722, Bostr.0556s0726, Bostr.0556s0728, Bostr.0556s0730, Bostr.0556s0732, Bostr.0556s0735, Bostr.0556s0737, Bostr.0556s0752, Bostr.0556s0759, Bostr.0556s0762, Bostr.0556s0779, Bostr.0556s0782, Bostr.0556s0783, Bostr.0556s0788, Bostr.0556s0798, Bostr.0568s0006,
Bostr.0568s0018, Bostr.0568s0019, Bostr.0568s0020, Bostr.0568s0025, Bostr.0568s0026, Bostr.0568s0030, Bostr.0568s0031, Bostr.0568s0032, Bostr.0568s0043, Bostr.0568s0044, Bostr.0568s0048, Bostr.0568s0054, Bostr.0568s0064, Bostr.0568s0065, Bostr.0568s0067, Bostr.0568s0075, Bostr.0568s0077, Bostr.0568s0079, Bostr.0568s0088, Bostr.0568s0090, Bostr.0568s0091, Bostr.0568s0092, Bostr.0568s0095, Bostr.0568s0097, Bostr.0568s0101,
Bostr.0568s0105, Bostr.0568s0106, Bostr.0568s0107, Bostr.0568s0109, Bostr.0568s0110, Bostr.0568s0112, Bostr.0568s0118, Bostr.0568s0120, Bostr.0568s0121, Bostr.0568s0124, Bostr.0568s0127, Bostr.0568s0130, Bostr.0568s0137, Bostr.0568s0141, Bostr.0568s0145, Bostr.0568s0146, Bostr.0568s0151, Bostr.0568s0154, Bostr.0568s0157, Bostr.0568s0159, Bostr.0568s0162, Bostr.0568s0167, Bostr.0568s0170, Bostr.0568s0172, Bostr.0568s0173,
Bostr.0568s0181, Bostr.0568s0187, Bostr.0568s0192, Bostr.0568s0196, Bostr.0568s0197, Bostr.0568s0203, Bostr.0568s0208, Bostr.0568s0212, Bostr.0568s0214, Bostr.0568s0219, Bostr.0568s0222, Bostr.0568s0225, Bostr.0568s0228, Bostr.0568s0237, Bostr.0568s0244, Bostr.0568s0258, Bostr.0568s0268, Bostr.0568s0271, Bostr.0568s0274, Bostr.0568s0276, Bostr.0568s0279, Bostr.0568s0285, Bostr.0568s0287, Bostr.0568s0291, Bostr.0568s0292,
Bostr.0568s0293, Bostr.0568s0302, Bostr.0568s0303, Bostr.0568s0306, Bostr.0568s0309, Bostr.0568s0311, Bostr.0568s0312, Bostr.0568s0320, Bostr.0568s0326, Bostr.0568s0343, Bostr.0568s0344, Bostr.0568s0345, Bostr.0568s0355, Bostr.0568s0356, Bostr.0568s0357, Bostr.0568s0362, Bostr.0568s0364, Bostr.0568s0371, Bostr.0568s0374, Bostr.0568s0400, Bostr.0568s0402, Bostr.0568s0408, Bostr.0568s0411, Bostr.0568s0416, Bostr.0568s0417,
Bostr.0568s0421, Bostr.0568s0427, Bostr.0568s0430, Bostr.0568s0432, Bostr.0568s0435, Bostr.0568s0442, Bostr.0568s0444, Bostr.0568s0446, Bostr.0568s0452, Bostr.0568s0457, Bostr.0568s0460, Bostr.0568s0461, Bostr.0568s0466, Bostr.0568s0469, Bostr.0568s0474, Bostr.0568s0477, Bostr.0568s0478, Bostr.0568s0486, Bostr.0568s0487, Bostr.0568s0490, Bostr.0568s0492, Bostr.0568s0499, Bostr.0568s0511, Bostr.0568s0514, Bostr.0568s0516,
Bostr.0568s0519, Bostr.0568s0520, Bostr.0568s0523, Bostr.0568s0525, Bostr.0568s0527, Bostr.0568s0528, Bostr.0568s0530, Bostr.0568s0532, Bostr.0568s0533, Bostr.0568s0535, Bostr.0568s0539, Bostr.0568s0552, Bostr.0568s0555, Bostr.0568s0556, Bostr.0568s0557, Bostr.0568s0558, Bostr.0568s0559, Bostr.0568s0561, Bostr.0568s0563, Bostr.0568s0564, Bostr.0568s0565, Bostr.0568s0568, Bostr.0568s0572, Bostr.0568s0574, Bostr.0568s0575,
Bostr.0597s0007, Bostr.0597s0008, Bostr.0597s0021, Bostr.0597s0030, Bostr.0597s0032, Bostr.0597s0033, Bostr.0597s0034, Bostr.0597s0035, Bostr.0597s0045, Bostr.0597s0046, Bostr.0597s0047, Bostr.0597s0054, Bostr.0597s0061, Bostr.0597s0062, Bostr.0597s0066, Bostr.0597s0067, Bostr.0597s0069, Bostr.0597s0070, Bostr.0597s0073, Bostr.0597s0078, Bostr.0597s0082, Bostr.0597s0087, Bostr.0597s0088, Bostr.0597s0095, Bostr.0597s0119,
Bostr.0597s0122, Bostr.0597s0143, Bostr.0597s0150, Bostr.0597s0151, Bostr.0597s0152, Bostr.0597s0155, Bostr.0597s0158, Bostr.0597s0161, Bostr.0597s0164, Bostr.0597s0167, Bostr.0597s0168, Bostr.0597s0172, Bostr.0597s0173, Bostr.0597s0175, Bostr.0597s0176, Bostr.0597s0179, Bostr.0597s0187, Bostr.0597s0193, Bostr.0597s0201, Bostr.0597s0203, Bostr.0597s0207, Bostr.0697s0005, Bostr.0697s0009, Bostr.0697s0012, Bostr.0697s0014,
Bostr.0697s0015, Bostr.0697s0023, Bostr.0697s0024, Bostr.0697s0026, Bostr.0697s0027, Bostr.0697s0028, Bostr.0697s0029, Bostr.0697s0032, Bostr.0697s0033, Bostr.0697s0040, Bostr.0697s0041, Bostr.0697s0042, Bostr.0697s0044, Bostr.0697s0047, Bostr.0697s0054, Bostr.0697s0060, Bostr.0697s0062, Bostr.0697s0066, Bostr.0697s0068, Bostr.0697s0077, Bostr.0697s0078, Bostr.0697s0079, Bostr.0697s0081, Bostr.0697s0085, Bostr.0697s0086,
Bostr.0697s0096, Bostr.0697s0098, Bostr.0697s0101, Bostr.0697s0104, Bostr.0697s0109, Bostr.0697s0112, Bostr.0697s0113, Bostr.0697s0114, Bostr.0697s0142, Bostr.0697s0145, Bostr.0697s0149, Bostr.0697s0151, Bostr.0697s0155, Bostr.0697s0156, Bostr.10040s0001, Bostr.10040s0009, Bostr.10040s0028, Bostr.10040s0032, Bostr.10040s0036, Bostr.10040s0037, Bostr.10040s0040, Bostr.10040s0043, Bostr.10040s0044, Bostr.10040s0051, Bostr.10040s0056,
Bostr.10040s0060, Bostr.10040s0064, Bostr.10040s0067, Bostr.10040s0074, Bostr.10040s0077, Bostr.10040s0078, Bostr.10040s0088, Bostr.10040s0091, Bostr.10040s0092, Bostr.10040s0099, Bostr.10040s0106, Bostr.10040s0111, Bostr.10040s0115, Bostr.10040s0120, Bostr.10040s0122, Bostr.10040s0123, Bostr.10040s0124, Bostr.10040s0133, Bostr.10040s0142, Bostr.10040s0148, Bostr.10040s0155, Bostr.10040s0159, Bostr.10040s0162, Bostr.10040s0167, Bostr.10040s0187,
Bostr.10040s0193, Bostr.10040s0200, Bostr.10040s0201, Bostr.10040s0206, Bostr.10040s0211, Bostr.10040s0214, Bostr.10040s0215, Bostr.10040s0217, Bostr.10040s0218, Bostr.10040s0219, Bostr.10040s0221, Bostr.10040s0224, Bostr.10040s0227, Bostr.10040s0228, Bostr.10040s0233, Bostr.10040s0234, Bostr.10040s0235, Bostr.10040s0238, Bostr.10040s0244, Bostr.10040s0245, Bostr.10040s0248, Bostr.10040s0256, Bostr.10040s0262, Bostr.10040s0268, Bostr.10040s0273,
Bostr.10040s0275, Bostr.10040s0279, Bostr.10040s0280, Bostr.10040s0281, Bostr.10040s0284, Bostr.10040s0289, Bostr.10040s0293, Bostr.10040s0294, Bostr.10040s0306, Bostr.10040s0312, Bostr.10040s0314, Bostr.10040s0316, Bostr.10040s0317, Bostr.10040s0329, Bostr.10040s0341, Bostr.10040s0344, Bostr.10040s0349, Bostr.10058s0001, Bostr.10058s0005, Bostr.10058s0011, Bostr.10058s0022, Bostr.10058s0026, Bostr.10058s0036, Bostr.10058s0049, Bostr.10058s0054,
Bostr.10064s0001, Bostr.10064s0002, Bostr.10064s0010, Bostr.10064s0011, Bostr.10064s0014, Bostr.10064s0022, Bostr.10064s0025, Bostr.10064s0026, Bostr.10064s0034, Bostr.10064s0038, Bostr.10064s0043, Bostr.10064s0044, Bostr.10064s0049, Bostr.10064s0052, Bostr.10064s0064, Bostr.10064s0066, Bostr.10064s0074, Bostr.10064s0077, Bostr.10089s0005, Bostr.10089s0007, Bostr.10089s0016, Bostr.10089s0017, Bostr.10089s0026, Bostr.10089s0031, Bostr.10089s0034,
Bostr.10089s0036, Bostr.10180s0002, Bostr.10180s0008, Bostr.10199s0004, Bostr.10199s0005, Bostr.10199s0013, Bostr.10199s0025, Bostr.10199s0026, Bostr.10199s0027, Bostr.10199s0034, Bostr.10199s0037, Bostr.10199s0047, Bostr.10199s0049, Bostr.10199s0050, Bostr.10199s0051, Bostr.10199s0061, Bostr.10199s0062, Bostr.10199s0066, Bostr.10199s0074, Bostr.10199s0092, Bostr.10199s0095, Bostr.10199s0096, Bostr.10199s0104, Bostr.10199s0105, Bostr.10199s0106,
Bostr.10199s0108, Bostr.10199s0114, Bostr.10199s0115, Bostr.10199s0117, Bostr.10199s0126, Bostr.10199s0131, Bostr.10199s0132, Bostr.10199s0145, Bostr.10199s0146, Bostr.10199s0147, Bostr.10199s0151, Bostr.10199s0157, Bostr.10199s0162, Bostr.10199s0163, Bostr.10199s0166, Bostr.1025s0002, Bostr.10273s0004, Bostr.10273s0013, Bostr.10273s0015, Bostr.10273s0016, Bostr.10273s0019, Bostr.10273s0020, Bostr.10273s0022, Bostr.10273s0027, Bostr.10273s0028,
Bostr.10273s0029, Bostr.10273s0031, Bostr.10273s0032, Bostr.10273s0035, Bostr.10273s0061, Bostr.10273s0068, Bostr.10273s0070, Bostr.10273s0078, Bostr.10273s0088, Bostr.10273s0096, Bostr.10273s0097, Bostr.10273s0099, Bostr.10273s0102, Bostr.10273s0104, Bostr.10273s0105, Bostr.10273s0106, Bostr.10273s0112, Bostr.10273s0113, Bostr.10273s0115, Bostr.10273s0117, Bostr.10273s0122, Bostr.10273s0127, Bostr.10273s0138, Bostr.10273s0139, Bostr.10273s0143,
Bostr.10273s0146, Bostr.10273s0153, Bostr.10273s0157, Bostr.10273s0159, Bostr.10273s0162, Bostr.10273s0166, Bostr.10273s0169, Bostr.10273s0173, Bostr.10273s0175, Bostr.10273s0177, Bostr.10273s0190, Bostr.10273s0195, Bostr.10273s0196, Bostr.10273s0203, Bostr.10273s0207, Bostr.10273s0213, Bostr.10273s0214, Bostr.10273s0216, Bostr.10273s0222, Bostr.10273s0230, Bostr.10273s0244, Bostr.10273s0246, Bostr.10273s0248, Bostr.10273s0249, Bostr.10273s0256,
Bostr.10273s0260, Bostr.10273s0261, Bostr.10273s0272, Bostr.10273s0274, Bostr.10273s0275, Bostr.10273s0277, Bostr.10273s0284, Bostr.10273s0288, Bostr.10273s0289, Bostr.10273s0296, Bostr.10273s0298, Bostr.10273s0301, Bostr.10273s0303, Bostr.10273s0308, Bostr.10273s0310, Bostr.10273s0315, Bostr.10273s0325, Bostr.10273s0328, Bostr.10273s0329, Bostr.10273s0337, Bostr.10273s0340, Bostr.10273s0349, Bostr.10273s0355, Bostr.10273s0358, Bostr.10273s0362,
Bostr.10273s0368, Bostr.10273s0380, Bostr.10273s0381, Bostr.10273s0382, Bostr.10273s0393, Bostr.10273s0394, Bostr.10273s0395, Bostr.10273s0397, Bostr.10273s0403, Bostr.10273s0407, Bostr.10273s0409, Bostr.10273s0410, Bostr.10273s0425, Bostr.10273s0427, Bostr.10273s0433, Bostr.10273s0434, Bostr.10273s0442, Bostr.10273s0444, Bostr.10273s0445, Bostr.10273s0446, Bostr.10273s0456, Bostr.10273s0459, Bostr.10273s0460, Bostr.10273s0463, Bostr.10273s0465,
Bostr.10273s0467, Bostr.10273s0471, Bostr.10273s0480, Bostr.10273s0485, Bostr.1040s0003, Bostr.1040s0009, Bostr.1040s0022, Bostr.1040s0023, Bostr.1040s0024, Bostr.1040s0028, Bostr.1040s0032, Bostr.1040s0047, Bostr.1040s0049, Bostr.1040s0052, Bostr.1040s0061, Bostr.1040s0066, Bostr.1040s0073, Bostr.1040s0074, Bostr.1040s0078, Bostr.10689s0007, Bostr.10689s0009, Bostr.10689s0015, Bostr.10689s0019, Bostr.10689s0024, Bostr.10689s0027,
Bostr.10689s0029, Bostr.10689s0030, Bostr.10689s0031, Bostr.10689s0039, Bostr.10689s0046, Bostr.10689s0048, Bostr.10689s0049, Bostr.10689s0062, Bostr.10689s0063, Bostr.10689s0065, Bostr.10689s0078, Bostr.10689s0082, Bostr.10689s0083, Bostr.10689s0088, Bostr.10689s0089, Bostr.10689s0091, Bostr.10689s0093, Bostr.10689s0094, Bostr.10689s0096, Bostr.10689s0097, Bostr.10689s0100, Bostr.10689s0107, Bostr.10689s0109, Bostr.10689s0111, Bostr.10689s0112,
Bostr.10689s0114, Bostr.10689s0122, Bostr.10689s0123, Bostr.10689s0125, Bostr.10689s0127, Bostr.10689s0128, Bostr.10689s0131, Bostr.10689s0132, Bostr.10689s0135, Bostr.10689s0136, Bostr.11214s0001, Bostr.11488s0002, Bostr.11568s0001, Bostr.11568s0010, Bostr.11568s0011, Bostr.11568s0028, Bostr.11568s0033, Bostr.11568s0039, Bostr.11568s0046, Bostr.11568s0047, Bostr.11568s0052, Bostr.11654s0001, Bostr.1166s0001, Bostr.11774s0002, Bostr.11774s0004,
Bostr.11774s0005, Bostr.11793s0002, Bostr.11793s0007, Bostr.11793s0013, Bostr.11793s0017, Bostr.11793s0033, Bostr.11793s0039, Bostr.11793s0041, Bostr.11793s0044, Bostr.11793s0058, Bostr.11793s0063, Bostr.11793s0065, Bostr.11793s0071, Bostr.11793s0076, Bostr.11793s0080, Bostr.11793s0083, Bostr.11793s0085, Bostr.11793s0086, Bostr.11793s0092, Bostr.11793s0095, Bostr.11793s0097, Bostr.11793s0098, Bostr.11793s0099, Bostr.11793s0101, Bostr.11793s0102,
Bostr.11793s0103, Bostr.11793s0108, Bostr.11793s0120, Bostr.11793s0121, Bostr.11793s0123, Bostr.11793s0127, Bostr.11793s0131, Bostr.12290s0003, Bostr.12302s0007, Bostr.12302s0011, Bostr.12302s0012, Bostr.12302s0013, Bostr.12302s0024, Bostr.12302s0025, Bostr.12302s0028, Bostr.12302s0030, Bostr.12302s0031, Bostr.12302s0035, Bostr.12302s0048, Bostr.12302s0049, Bostr.12302s0051, Bostr.12302s0053, Bostr.12302s0056, Bostr.12302s0060, Bostr.12302s0062,
Bostr.12302s0076, Bostr.12302s0078, Bostr.12302s0080, Bostr.12302s0085, Bostr.12302s0090, Bostr.12302s0092, Bostr.12302s0097, Bostr.12302s0098, Bostr.12302s0104, Bostr.12302s0106, Bostr.12302s0108, Bostr.12302s0109, Bostr.12302s0112, Bostr.12302s0114, Bostr.12302s0128, Bostr.12302s0133, Bostr.12302s0134, Bostr.12302s0136, Bostr.12302s0150, Bostr.12302s0152, Bostr.12302s0159, Bostr.12468s0004, Bostr.12587s0003, Bostr.12645s0001, Bostr.12645s0003,
Bostr.12645s0013, Bostr.12645s0016, Bostr.12645s0020, Bostr.12645s0023, Bostr.12645s0025, Bostr.12645s0027, Bostr.12645s0031, Bostr.12645s0032, Bostr.12645s0036, Bostr.12645s0037, Bostr.12645s0039, Bostr.12645s0041, Bostr.12645s0042, Bostr.12659s0003, Bostr.12659s0004, Bostr.12659s0005, Bostr.12659s0009, Bostr.12659s0010, Bostr.12659s0015, Bostr.12659s0023, Bostr.12659s0024, Bostr.12659s0028, Bostr.12659s0036, Bostr.12659s0042, Bostr.12659s0057,
Bostr.12659s0059, Bostr.12659s0061, Bostr.12659s0063, Bostr.12659s0065, Bostr.12659s0066, Bostr.12659s0067, Bostr.12659s0075, Bostr.12659s0076, Bostr.12659s0080, Bostr.12659s0084, Bostr.12659s0095, Bostr.12659s0102, Bostr.12659s0103, Bostr.12659s0108, Bostr.12659s0116, Bostr.12659s0123, Bostr.12659s0127, Bostr.12659s0128, Bostr.12659s0136, Bostr.12659s0137, Bostr.12659s0147, Bostr.12659s0149, Bostr.12659s0155, Bostr.12659s0158, Bostr.12659s0165,
Bostr.12659s0170, Bostr.12659s0179, Bostr.12659s0187, Bostr.12659s0193, Bostr.12659s0195, Bostr.12659s0207, Bostr.12659s0216, Bostr.12659s0217, Bostr.12659s0220, Bostr.12659s0232, Bostr.12659s0251, Bostr.12659s0254, Bostr.12659s0255, Bostr.12659s0256, Bostr.12659s0258, Bostr.12659s0261, Bostr.12659s0265, Bostr.12659s0268, Bostr.12659s0276, Bostr.12659s0280, Bostr.12659s0284, Bostr.12659s0285, Bostr.12659s0297, Bostr.12659s0298, Bostr.12659s0300,
Bostr.12659s0311, Bostr.12659s0312, Bostr.12659s0313, Bostr.12659s0315, Bostr.12659s0317, Bostr.12659s0320, Bostr.12659s0333, Bostr.12659s0334, Bostr.12659s0335, Bostr.12659s0336, Bostr.12659s0353, Bostr.12659s0370, Bostr.12659s0376, Bostr.12659s0378, Bostr.12659s0382, Bostr.12659s0388, Bostr.12659s0389, Bostr.12659s0392, Bostr.12659s0394, Bostr.12659s0395, Bostr.12659s0399, Bostr.12659s0404, Bostr.12659s0405, Bostr.12659s0409, Bostr.12659s0410,
Bostr.12659s0414, Bostr.12659s0416, Bostr.12659s0420, Bostr.12659s0423, Bostr.12659s0426, Bostr.12659s0427, Bostr.12722s0008, Bostr.12722s0015, Bostr.12722s0021, Bostr.12722s0024, Bostr.12722s0025, Bostr.12911s0001, Bostr.12911s0002, Bostr.12911s0003, Bostr.12938s0005, Bostr.13083s0003, Bostr.13083s0004, Bostr.13083s0006, Bostr.13083s0013, Bostr.13083s0015, Bostr.13083s0018, Bostr.13083s0022, Bostr.13083s0023, Bostr.13083s0025, Bostr.13083s0026,
Bostr.13083s0027, Bostr.13083s0037, Bostr.13083s0040, Bostr.13083s0055, Bostr.13083s0060, Bostr.13083s0062, Bostr.13083s0063, Bostr.13129s0006, Bostr.13129s0007, Bostr.13129s0022, Bostr.13129s0049, Bostr.13129s0051, Bostr.13129s0053, Bostr.13129s0054, Bostr.13129s0055, Bostr.13129s0059, Bostr.13129s0060, Bostr.13129s0073, Bostr.13129s0077, Bostr.13129s0090, Bostr.13129s0099, Bostr.13129s0111, Bostr.13129s0115, Bostr.13129s0121, Bostr.13129s0123,
Bostr.13129s0124, Bostr.13129s0136, Bostr.13129s0137, Bostr.13129s0138, Bostr.13129s0141, Bostr.13129s0142, Bostr.13129s0143, Bostr.13129s0146, Bostr.13129s0152, Bostr.13129s0154, Bostr.13129s0159, Bostr.13129s0165, Bostr.13129s0168, Bostr.13129s0170, Bostr.13129s0171, Bostr.13129s0175, Bostr.13129s0178, Bostr.13129s0179, Bostr.13129s0180, Bostr.13129s0185, Bostr.13129s0189, Bostr.13129s0191, Bostr.13129s0197, Bostr.13129s0198, Bostr.13129s0201,
Bostr.13129s0206, Bostr.13129s0207, Bostr.13129s0208, Bostr.13129s0209, Bostr.13129s0218, Bostr.13129s0221, Bostr.13129s0222, Bostr.13129s0224, Bostr.13129s0227, Bostr.13129s0228, Bostr.13129s0229, Bostr.13129s0232, Bostr.13129s0236, Bostr.13129s0237, Bostr.13129s0238, Bostr.13129s0240, Bostr.13129s0256, Bostr.13129s0258, Bostr.13129s0266, Bostr.13129s0268, Bostr.13129s0276, Bostr.13129s0277, Bostr.13129s0287, Bostr.13129s0288, Bostr.13129s0291,
Bostr.13129s0297, Bostr.13129s0298, Bostr.13129s0304, Bostr.13129s0305, Bostr.13129s0306, Bostr.13129s0311, Bostr.13129s0313, Bostr.13129s0317, Bostr.13129s0320, Bostr.13129s0324, Bostr.13129s0332, Bostr.13129s0334, Bostr.13129s0344, Bostr.13129s0349, Bostr.13129s0355, Bostr.13129s0382, Bostr.13129s0388, Bostr.13129s0397, Bostr.13129s0398, Bostr.13129s0401, Bostr.13129s0402, Bostr.13129s0407, Bostr.13129s0408, Bostr.13129s0409, Bostr.13129s0414,
Bostr.13129s0423, Bostr.13129s0427, Bostr.13129s0428, Bostr.13129s0440, Bostr.13129s0441, Bostr.13129s0446, Bostr.13129s0447, Bostr.13129s0450, Bostr.13129s0455, Bostr.13129s0460, Bostr.13129s0463, Bostr.13129s0465, Bostr.13129s0468, Bostr.13129s0475, Bostr.13129s0479, Bostr.13129s0483, Bostr.13129s0486, Bostr.13129s0487, Bostr.13129s0488, Bostr.13129s0494, Bostr.13129s0499, Bostr.13129s0501, Bostr.13129s0502, Bostr.13129s0504, Bostr.13129s0506,
Bostr.13129s0508, Bostr.13130s0001, Bostr.13158s0010, Bostr.13158s0011, Bostr.13158s0012, Bostr.13158s0014, Bostr.13158s0020, Bostr.13158s0027, Bostr.13158s0049, Bostr.13158s0050, Bostr.13158s0058, Bostr.13158s0067, Bostr.13158s0072, Bostr.13158s0079, Bostr.13158s0083, Bostr.13158s0084, Bostr.13158s0089, Bostr.13158s0090, Bostr.13158s0098, Bostr.13158s0103, Bostr.13158s0105, Bostr.13158s0108, Bostr.13158s0112, Bostr.13158s0113, Bostr.13158s0114,
Bostr.13158s0117, Bostr.13158s0118, Bostr.13158s0120, Bostr.13158s0124, Bostr.13158s0126, Bostr.13158s0127, Bostr.13158s0129, Bostr.13158s0135, Bostr.13158s0140, Bostr.13158s0142, Bostr.13158s0148, Bostr.13158s0152, Bostr.13158s0157, Bostr.13158s0159, Bostr.13158s0160, Bostr.13158s0172, Bostr.13158s0173, Bostr.13158s0178, Bostr.13158s0179, Bostr.13158s0183, Bostr.13158s0185, Bostr.13158s0195, Bostr.13158s0199, Bostr.13158s0201, Bostr.13158s0204,
Bostr.13158s0208, Bostr.13158s0212, Bostr.13158s0214, Bostr.13158s0219, Bostr.13158s0221, Bostr.13158s0224, Bostr.13158s0233, Bostr.13158s0234, Bostr.13158s0248, Bostr.13158s0258, Bostr.13158s0265, Bostr.13158s0267, Bostr.13158s0286, Bostr.13158s0290, Bostr.13158s0291, Bostr.13158s0299, Bostr.13158s0301, Bostr.13158s0303, Bostr.13158s0304, Bostr.13158s0307, Bostr.13158s0310, Bostr.13158s0314, Bostr.13158s0316, Bostr.13158s0317, Bostr.13158s0318,
Bostr.13158s0319, Bostr.13158s0320, Bostr.13158s0324, Bostr.13158s0325, Bostr.13158s0328, Bostr.13158s0330, Bostr.13158s0331, Bostr.13158s0332, Bostr.13158s0333, Bostr.13158s0334, Bostr.13158s0337, Bostr.13158s0338, Bostr.13158s0339, Bostr.13158s0341, Bostr.13158s0344, Bostr.13158s0346, Bostr.13158s0347, Bostr.13158s0352, Bostr.13158s0353, Bostr.13158s0354, Bostr.13158s0355, Bostr.13158s0358, Bostr.13175s0010, Bostr.13175s0012, Bostr.13175s0018,
Bostr.13175s0020, Bostr.13175s0024, Bostr.13175s0032, Bostr.13175s0044, Bostr.13175s0046, Bostr.13175s0047, Bostr.13175s0050, Bostr.13175s0054, Bostr.13175s0056, Bostr.13175s0057, Bostr.13175s0059, Bostr.13175s0060, Bostr.13175s0063, Bostr.13175s0067, Bostr.13175s0071, Bostr.13175s0072, Bostr.13175s0073, Bostr.13175s0075, Bostr.13175s0076, Bostr.13175s0077, Bostr.13175s0083, Bostr.13175s0085, Bostr.13175s0086, Bostr.13175s0087, Bostr.13175s0090,
Bostr.13175s0092, Bostr.13175s0098, Bostr.13208s0005, Bostr.13208s0006, Bostr.13208s0008, Bostr.13208s0011, Bostr.13208s0012, Bostr.13208s0013, Bostr.13208s0015, Bostr.13208s0016, Bostr.13208s0019, Bostr.13208s0020, Bostr.13208s0021, Bostr.13208s0022, Bostr.13208s0029, Bostr.13208s0035, Bostr.13208s0036, Bostr.13208s0037, Bostr.13208s0044, Bostr.13208s0045, Bostr.13208s0046, Bostr.13208s0052, Bostr.13208s0053, Bostr.13208s0054, Bostr.13275s0001,
Bostr.13404s0001, Bostr.13404s0005, Bostr.13404s0015, Bostr.13404s0022, Bostr.13404s0035, Bostr.13404s0042, Bostr.13404s0046, Bostr.13404s0049, Bostr.13404s0053, Bostr.13404s0057, Bostr.13404s0069, Bostr.13404s0071, Bostr.13404s0074, Bostr.13404s0075, Bostr.13404s0080, Bostr.13404s0083, Bostr.13671s0003, Bostr.13671s0016, Bostr.13671s0028, Bostr.13671s0033, Bostr.13671s0034, Bostr.13671s0042, Bostr.13671s0043, Bostr.13671s0044, Bostr.13671s0046,
Bostr.13671s0052, Bostr.13671s0053, Bostr.13671s0055, Bostr.13671s0057, Bostr.13671s0059, Bostr.13671s0068, Bostr.13671s0074, Bostr.13671s0076, Bostr.13671s0078, Bostr.13671s0082, Bostr.13671s0086, Bostr.13671s0097, Bostr.13671s0100, Bostr.13671s0103, Bostr.13671s0110, Bostr.13671s0114, Bostr.13671s0116, Bostr.13671s0125, Bostr.13671s0129, Bostr.13671s0133, Bostr.13671s0134, Bostr.13671s0139, Bostr.13671s0143, Bostr.13671s0144, Bostr.13671s0153,
Bostr.13671s0163, Bostr.13671s0175, Bostr.13671s0183, Bostr.13671s0190, Bostr.13671s0191, Bostr.13671s0197, Bostr.13671s0198, Bostr.13671s0201, Bostr.13671s0203, Bostr.13671s0207, Bostr.13671s0209, Bostr.13671s0211, Bostr.13671s0214, Bostr.13671s0216, Bostr.13671s0229, Bostr.13671s0232, Bostr.13671s0236, Bostr.13671s0242, Bostr.13671s0243, Bostr.13671s0244, Bostr.13671s0247, Bostr.13671s0248, Bostr.13671s0252, Bostr.13671s0256, Bostr.13671s0267,
Bostr.13671s0268, Bostr.13671s0278, Bostr.13671s0285, Bostr.13671s0287, Bostr.13671s0301, Bostr.13671s0303, Bostr.13671s0304, Bostr.13671s0319, Bostr.13671s0322, Bostr.13671s0326, Bostr.13671s0340, Bostr.13671s0352, Bostr.13671s0353, Bostr.13671s0355, Bostr.13671s0358, Bostr.13671s0360, Bostr.13671s0363, Bostr.13671s0370, Bostr.13671s0371, Bostr.13671s0372, Bostr.13671s0375, Bostr.13671s0378, Bostr.13671s0391, Bostr.13671s0406, Bostr.13671s0409,
Bostr.13671s0411, Bostr.13671s0420, Bostr.13671s0438, Bostr.13671s0440, Bostr.13671s0442, Bostr.13671s0443, Bostr.13671s0445, Bostr.13671s0454, Bostr.13671s0457, Bostr.13671s0462, Bostr.13671s0466, Bostr.13671s0474, Bostr.13671s0476, Bostr.13671s0479, Bostr.13671s0483, Bostr.13671s0486, Bostr.13671s0487, Bostr.13671s0488, Bostr.13671s0490, Bostr.13722s0003, Bostr.13944s0001, Bostr.1421s0002, Bostr.14419s0012, Bostr.14419s0014, Bostr.14419s0020,
Bostr.14419s0023, Bostr.14419s0025, Bostr.14419s0027, Bostr.14419s0028, Bostr.14419s0035, Bostr.14419s0043, Bostr.14419s0045, Bostr.14419s0047, Bostr.14419s0050, Bostr.14419s0052, Bostr.14419s0054, Bostr.14419s0056, Bostr.14419s0059, Bostr.14419s0061, Bostr.14419s0062, Bostr.14419s0067, Bostr.14419s0069, Bostr.14419s0070, Bostr.14547s0001, Bostr.14547s0005, Bostr.14547s0006, Bostr.14547s0019, Bostr.14547s0023, Bostr.14547s0026, Bostr.14547s0029,
Bostr.14547s0031, Bostr.1460s0007, Bostr.1460s0012, Bostr.1460s0020, Bostr.1460s0021, Bostr.1460s0022, Bostr.1460s0026, Bostr.1460s0027, Bostr.1460s0034, Bostr.1460s0037, Bostr.1460s0038, Bostr.1460s0039, Bostr.1460s0040, Bostr.1460s0041, Bostr.1460s0046, Bostr.1460s0047, Bostr.1460s0055, Bostr.1460s0063, Bostr.1460s0064, Bostr.1460s0065, Bostr.1460s0067, Bostr.1460s0080, Bostr.1460s0086, Bostr.1460s0090, Bostr.1460s0095,
Bostr.1460s0096, Bostr.1460s0100, Bostr.1460s0102, Bostr.1460s0103, Bostr.1460s0111, Bostr.1460s0114, Bostr.1460s0116, Bostr.1460s0117, Bostr.1460s0120, Bostr.1460s0121, Bostr.1460s0122, Bostr.1460s0123, Bostr.1460s0125, Bostr.1460s0130, Bostr.1460s0132, Bostr.1460s0133, Bostr.1460s0135, Bostr.1460s0140, Bostr.1460s0142, Bostr.1460s0146, Bostr.1460s0152, Bostr.1460s0154, Bostr.1460s0160, Bostr.1460s0167, Bostr.1460s0170,
Bostr.1460s0171, Bostr.1460s0172, Bostr.1460s0175, Bostr.1460s0176, Bostr.1460s0179, Bostr.1460s0192, Bostr.1460s0199, Bostr.1460s0200, Bostr.1460s0204, Bostr.1460s0205, Bostr.1460s0216, Bostr.14881s0004, Bostr.14881s0012, Bostr.15374s0004, Bostr.15654s0004, Bostr.15654s0008, Bostr.15654s0012, Bostr.15654s0013, Bostr.15654s0023, Bostr.15654s0025, Bostr.15654s0031, Bostr.15654s0037, Bostr.15654s0040, Bostr.15654s0043, Bostr.15654s0044,
Bostr.15654s0047, Bostr.15654s0048, Bostr.15654s0056, Bostr.15654s0074, Bostr.15654s0078, Bostr.15654s0084, Bostr.15654s0086, Bostr.15654s0095, Bostr.15697s0005, Bostr.15697s0006, Bostr.15697s0008, Bostr.15697s0010, Bostr.15697s0018, Bostr.15697s0025, Bostr.15697s0029, Bostr.15697s0032, Bostr.15697s0033, Bostr.15697s0034, Bostr.15697s0035, Bostr.15697s0036, Bostr.15697s0043, Bostr.15697s0049, Bostr.15697s0052, Bostr.15697s0055, Bostr.15697s0058,
Bostr.15697s0059, Bostr.15697s0061, Bostr.15697s0062, Bostr.15697s0075, Bostr.15697s0076, Bostr.15697s0077, Bostr.15697s0078, Bostr.15697s0082, Bostr.15697s0083, Bostr.15697s0086, Bostr.15697s0087, Bostr.15697s0094, Bostr.15697s0106, Bostr.15697s0107, Bostr.15697s0110, Bostr.15697s0118, Bostr.15697s0119, Bostr.15697s0122, Bostr.15697s0124, Bostr.15697s0129, Bostr.15697s0133, Bostr.15697s0136, Bostr.15697s0138, Bostr.15697s0139, Bostr.15697s0143

Regulon: Bostr.0697s0149 targets
